Pathway: Methane metabolism - Desulfurispirillum indicum
KEGG pathway din00680
Organism: Desulfurispirillum indicum (Prokaryotes > Bacteria > Chrysiogenota > Desulfurispirillum)
Genes are placed on KEGG's reference pathway by orthology. The organism may not use every step.
Class: Metabolism > Energy metabolism

Methane is metabolized principally by methanotrophs and methanogens in the global carbon cycle. Methanotrophs consume methane as the only source of carbon, while methanogens produce methane as a metabolic byproduct. Methylotrophs, which are microorganisms that can obtain energy for growth by oxidizing one-carbon compounds, such as methanol and methane, are situated between methanotrophs and methanogens. Methanogens can obtain energy for growth by converting a limited number of substrates to methane under anaerobic conditions. Three types of methanogenic pathways are known: CO2 to methane, methanol to methane, and acetate to methane. Methanogens use 2-mercaptoethanesulfonate (CoM; coenzyme M) as the terminal methyl carrier in methanogenesis and have four enzymes for CoM biosynthesis. Coenzyme B-Coenzyme M heterodisulfide reductase (Hdr), requiring for the final reaction steps of methanogenic pathway, is divided into two types: cytoplasmic HdrABC in most methanogens and membrane-bound HdrED in Methanosarcina species. In methanotrophs and methyltrophs methane is oxidized to form formaldehyde, which is at the diverging point for further oxidation to CO2 for energy source and assimilation for biosynthesis. There are three pathways that convert formaldehyde to C2 or C3 compounds: serine pathway, ribulose monophosphate pathway, and xylulose monophosphate pathway. The first two pathways are found in prokaryotes and the third is found in yeast. As a special case of methylotrophs, various amines can be used as carbon sources in trimethylamine metabolism.

[Serine biosynthesis, glycerate-3P => serine (module M00020, partly present)]
(1) 3-Phospho-D-glycerate => 3-Phosphonooxypyruvate. 3-Phospho-D-glycerate + NAD+ <=> 3-Phosphonooxypyruvate + NADH + H+ (R01513, EC 1.1.1.95). Catalysed by D-3-phosphoglycerate dehydrogenase / 2-oxoglutarate reductase: Selin_0361.
(2) 3-Phosphonooxypyruvate => O-Phospho-L-serine. Reaction R04173. No gene is listed for this step.
(3) O-Phospho-L-serine => L-Serine. O-Phospho-L-serine + H2O <=> L-Serine + Orthophosphate (R00582, EC 3.1.3.3). Catalysed by phosphoserine / homoserine phosphotransferase: Selin_2402.

[Formaldehyde assimilation, xylulose monophosphate pathway (module M00344, partly present)]
(1) Formaldehyde => Glycerone. Reaction R01440. No gene is listed for this step.
(2) Glycerone => Glycerone phosphate. Reaction R01011. No gene is listed for this step.
(3) Glycerone phosphate <=> D-Fructose 1,6-bisphosphate. D-Fructose 1,6-bisphosphate <=> Glycerone phosphate + D-Glyceraldehyde 3-phosphate (R01068, EC 4.1.2.13). Catalysed by fructose-bisphosphate aldolase, class II: Selin_0599.
(4) D-Fructose 1,6-bisphosphate => D-Fructose 6-phosphate. D-Fructose 1,6-bisphosphate + H2O <=> D-Fructose 6-phosphate + Orthophosphate (R00762, EC 3.1.3.11). Catalysed by fructose-1,6-bisphosphatase I: Selin_1749.

[Further reactions]
Glycine => L-Serine. 5,10-Methylenetetrahydrofolate + Glycine + H2O <=> Tetrahydrofolate + L-Serine (R00945, EC 2.1.2.1). Catalysed by glycine hydroxymethyltransferase: Selin_1095.
2-Phospho-D-glycerate <=> Phosphoenolpyruvate. 2-Phospho-D-glycerate <=> Phosphoenolpyruvate + H2O (R00658, EC 4.2.1.11). Catalysed by enolase 1/2/3: Selin_2118.
Oxaloacetate => (S)-Malate. (S)-Malate + NAD+ <=> Oxaloacetate + NADH + H+ (R00342, EC 1.1.1.37). Catalysed by malate dehydrogenase: Selin_2133.
CO2 => Formylmethanofuran. Formylmethanofuran + 2 Oxidized ferredoxin + H2O <=> Methanofuran + 2 Reduced ferredoxin + CO2 + 2 H+ (R03015, EC 1.2.7.12). Catalysed by formylmethanofuran dehydrogenase subunit E: Selin_2190.
Acetate <=> Acetyl phosphate. ATP + Acetate <=> ADP + Acetyl phosphate (R00315, EC 2.7.2.1). Catalysed by acetate kinase: Selin_1055.
Acetyl phosphate <=> Acetyl-CoA. Acetyl-CoA + Orthophosphate <=> CoA + Acetyl phosphate (R00230, EC 2.3.1.8). Catalysed by phosphate acetyltransferase: Selin_1054.
(2R)-3-Sulfolactate => 3-Sulfopyruvate. (2R)-3-Sulfolactate + NAD+ <=> 3-Sulfopyruvate + NADH + H+ (R07136, EC 1.1.1.37). Catalysed by malate dehydrogenase: Selin_2133.
D-Fructose 6-phosphate => D-Fructose 1,6-bisphosphate. ATP + D-Fructose 6-phosphate <=> ADP + D-Fructose 1,6-bisphosphate (R00756, EC 2.7.1.11). Catalysed by ATP-dependent phosphofructokinase / diphosphate-dependent phosphofructokinase: Selin_0862.
CO2 <=> CO. CO + H2O + 2 Oxidized ferredoxin <=> CO2 + 2 Reduced ferredoxin + 2 H+ (R07157, EC 1.2.7.4). Catalysed by anaerobic carbon-monoxide dehydrogenase catalytic subunit: Selin_2012.
L-Serine => 5,10-Methylenetetrahydromethanopterin. L-Serine + 5,6,7,8-Tetrahydromethanopterin <=> 5,10-Methylenetetrahydromethanopterin + Glycine + H2O (R09099, EC 2.1.2.1). Catalysed by glycine hydroxymethyltransferase: Selin_1095.
2-Phospho-D-glycerate <=> 3-Phospho-D-glycerate (R01518, EC 5.4.2.12). Catalysed by 2,3-bisphosphoglycerate-independent phosphoglycerate mutase: Selin_2239; 2,3-bisphosphoglycerate-independent phosphoglycerate mutase: Selin_0816.
Formate => CO2. Formate + NAD+ <=> H+ + CO2 + NADH (R00519, EC 1.17.1.9). Catalysed by formate dehydrogenase iron-sulfur subunit: Selin_1551.
Formylmethanofuran => Formate. Formylmethanofuran + H2O <=> Formate + Methanofuran (R08060, EC 1.2.7.12). Catalysed by formylmethanofuran dehydrogenase subunit E: Selin_2190.
Acetyl-CoA => Pyruvate. 2 Reduced ferredoxin + Acetyl-CoA + CO2 + 2 H+ <=> 2 Oxidized ferredoxin + Pyruvate + CoA (R01196, EC 1.2.7.1). Catalysed by pyruvate ferredoxin oxidoreductase alpha subunit: Selin_1936; pyruvate ferredoxin oxidoreductase gamma subunit: Selin_1937.

[Compounds on the reference map, across all species]
CO2; Pyruvate; Acetyl-CoA; Acetate; Oxaloacetate; Glycine; Glyoxylate; Formate; L-Serine; Formaldehyde; Phosphoenolpyruvate; L-Tyrosine; D-Fructose 6-phosphate; Tetrahydrofolate; Glycerone phosphate; D-Glyceraldehyde 3-phosphate; Methanol; 5,10-Methylenetetrahydrofolate; (S)-Malate; Hydroxypyruvate; Glycerone; 3-Phospho-D-glycerate; D-Ribulose 5-phosphate; Methylamine; Acetyl phosphate; D-Xylulose 5-phosphate; CO; D-Glycerate; 2-Oxoadipate; D-Fructose 1,6-bisphosphate; Tyramine; Dimethylamine; Trimethylamine; Sulfoacetaldehyde; 2-Phospho-D-glycerate; Methanofuran; Coenzyme F420; Formylmethanofuran; O-Phospho-L-serine; S-Formylglutathione; N-Methyl-L-glutamate; Reduced coenzyme F420; Trimethylamine N-oxide; 5,6,7,8-Tetrahydromethanopterin; 5-Formyl-5,6,7,8-tetrahydromethanopterin; Methane; 3-Phosphonooxypyruvate; Coenzyme M; 2-(Methylthio)ethanesulfonate; 5,10-Methenyltetrahydromethanopterin; L-Malyl-CoA; 5,10-Methylenetetrahydromethanopterin; 5-Methyl-5,6,7,8-tetrahydromethanopterin; Coenzyme B; 5-Amino-6-(1-D-ribitylamino)uracil; Coenzyme M 7-mercaptoheptanoylthreonine-phosphate heterodisulfide; 3-Sulfopyruvate; D-arabino-Hex-3-ulose 6-phosphate; (2R)-O-Phospho-3-sulfolactate; (2R)-3-Sulfolactate; S-(Hydroxymethyl)glutathione; (R)-(Homo)2-citrate; 2-Oxopimelate; 2-Oxosuberate; 7-Oxoheptanoic acid; 7-Mercaptoheptanoic acid; 7-Mercaptoheptanoylthreonine; (-)-threo-Iso(homo)2-citrate; (R)-(Homo)3-citrate; (-)-threo-Iso(homo)3-citrate; 5-Methyl-H4SPT; Tetrahydrosarcinapterin; Coenzyme F420-3; Coenzyme F420-1; Coenzyme F420-0; 7,8-Didemethyl-8-hydroxy-5-deazariboflavin; (2S)-Lactyl-2-diphospho-5'-guanosine; (2S)-2-Phospholactate; cis-(Homo)2-aconitate; cis-(Homo)3-aconitate; gamma-Glutamyltyramine; (5-Formylfuran-3-yl)methyl phosphate; [5-(Aminomethyl)furan-3-yl]methyl phosphate; [5-(Aminomethyl)furan-3-yl]methyl diphosphate; (4-{4-[2-(gamma-L-Glutamylamino)ethyl]phenoxymethyl}furan-2-yl)methanamine; 5-Amino-5-(4-hydroxybenzyl)-6-(D-ribitylimino)-5,6-dihydrouracil; Dehydro coenzyme F420-0; Enolpyruvoyl-2-diphospho-5'-guanosine

[Related pathways]
Glycolysis / Gluconeogenesis; Pentose phosphate pathway; Glycine, serine and threonine metabolism; Lysine biosynthesis; Glyoxylate and dicarboxylate metabolism; Other carbon fixation pathways; Riboflavin metabolism; Folate biosynthesis; Nitrogen metabolism; Sulfur metabolism
